Organism: Daucus carota
Source: MapMan bin assignment (PLAZA 5.0)

Genes assigned to this bin (17):
DCAR_002661 DCAR_002715 DCAR_005605 DCAR_006622 DCAR_006715 DCAR_008295 DCAR_011434 DCAR_011435 DCAR_012497 DCAR_014321 DCAR_018436 DCAR_023544 DCAR_027234 DCAR_030306 DCAR_030675 DCAR_032126 DCAR_032178

MapMan bin: Multi-process regulation > phosphatidylinositol and inositol phosphate system > degradation > 5-phosphatase activities > type-I inositol-polyphosphate 5-phosphatase
Identifier: 27.5.2.4.1
Parent bin: Multi-process regulation > phosphatidylinositol and inositol phosphate system > degradation > 5-phosphatase activities
